# Ascorbate and aldarate metabolism - Elizabethkingia bruuniana
KEGG pathway egm00053
Organism: Elizabethkingia bruuniana (Prokaryotes > Bacteria > Bacteroidota > Elizabethkingia)
Genes are placed on KEGG's reference pathway by orthology. The organism may not use every step.
Class: Metabolism > Carbohydrate metabolism

UDP-GlcA/GalA biosynthesis, UDP-Glc => UDP-GlcA => UDP-GalA (module M00999, complete in this genome):
(1) UDP-glucose => UDP-glucuronate. UDP-glucose + H2O + 2 NAD+ <=> UDP-glucuronate + 2 NADH + 2 H+ (R00286, EC 1.1.1.22). Catalysed by UDPglucose 6-dehydrogenase: AYC65_18945.
(2) UDP-glucuronate <=> UDP-D-galacturonate (R01385, EC 5.1.3.6). Catalysed by UDP-glucuronate 4-epimerase: AYC65_17115.

Further reactions:
* 2,5-Dioxopentanoate <=> 2-Oxoglutarate. 2,5-Dioxopentanoate + NADP+ + H2O <=> 2-Oxoglutarate + NADPH + H+ (R00264, EC 1.2.1.26). Catalysed by 2,5-dioxopentanoate dehydrogenase: AYC65_07300.

Compounds on the reference map, across all species:
Pyruvate; 2-Oxoglutarate; UDP-glucose; Ascorbate; GDP-mannose; myo-Inositol; UDP-glucuronate; D-Glucuronate; D-Arabinose; D-Xylulose 5-phosphate; L-Arabinose; D-Galacturonate; 2,5-Dioxopentanoate; L-Arabinonate; D-Tagaturonate; UDP-D-galacturonate; 3-Dehydro-L-gulonate; D-Arabinono-1,4-lactone; 5-Dehydro-4-deoxy-D-glucarate; 2-Dehydro-3-deoxy-L-arabinonate; L-Gulonate; D-Glucarate; D-Arabinonate; D-Galactarate; L-Gulono-1,4-lactone; Monodehydroascorbate; L-Ribulose 5-phosphate; L-Arabinono-1,4-lactone; L-Galactono-1,4-lactone; 2-Hydroxy-3-oxopropanoate; Threonate; L-Galactose; GDP-L-galactose; D-Glucuronolactone; beta-D-Glucuronoside; 3-Dehydro-L-threonate; L-xylo-Hexulonolactone; L-Xylulose 5-phosphate; 2-Dehydro-3-deoxy-D-xylonate; 2-Dehydro-3-deoxy-D-glucarate; 1-Phospho-alpha-D-galacturonate; (4R,5S)-4,5,6-Trihydroxy-2,3-dioxohexanoate; D-Glucuronate 1-phosphate; L-Xylonate; L-Lyxonate; Dehydroascorbate; Dehydro-D-arabinono-1,4-lactone; 3-Dehydro-L-gulonate 6-phosphate; L-Gulose; L-Gulose 1-phosphate; GDP-L-gulose; beta-L-Galactose 1-phosphate; L-Galactonate; L-Ascorbate 6-phosphate; D-Galactaro-1,5-lactone; D-Galactaro-1,4-lactone; L-Galactono-1,5-lactone

Modules complete in this genome:
* UDP-GlcA/GalA biosynthesis, UDP-Glc => UDP-GlcA => UDP-GalA (M00999)

Related pathways:
* Citrate cycle (TCA cycle); Pentose and glucuronate interconversions; Fructose and mannose metabolism; Amino sugar and nucleotide sugar metabolism; Glyoxylate and dicarboxylate metabolism
